# External stimuli response > light > UV-A/blue light > cryptochrome-mediated photoperception > cryptochrome photoreceptor (CRY)

Organism: Marchantia polymorpha
Source: MapMan bin assignment (PLAZA 5.0)

Genes assigned to this bin (2):
- Mapoly0002s0311
- Mapoly0094s0027

Identifier: 26.1.2.1.1
Parent bin: External stimuli response > light > UV-A/blue light > cryptochrome-mediated photoperception
